AGORA2 Klebsiella michiganensis FDAARGOS 66: Histidine metabolism
Organism: Klebsiella michiganensis FDAARGOS 66
16 reactions and 19 genes.
Reactions are grouped by the subsystem they have in other AGORA2 strains.

1. ATP phosphoribosyltransferase (ATPPRT), EC 2.4.2.17
   ATP + 5-Phospho-alpha-D-ribose 1-diphosphate → Diphosphate + 1-(5-Phosphoribosyl)-ATP  (cytoplasm)
   Genes: Klebsiella_michiganensis_FDAARGOS_66__.RAST.CDS.5861

2. phosphoribosyl-ATP pyrophosphatase (PRATPP), EC 3.6.1.31
   H2O + 1-(5-Phosphoribosyl)-ATP → H+ + Diphosphate + 1-(5-Phosphoribosyl)-AMP  (cytoplasm)
   Genes: Klebsiella_michiganensis_FDAARGOS_66__.RAST.CDS.5868 and Klebsiella_michiganensis_FDAARGOS_66__.RAST.CDS.5868

3. phosphoribosyl-AMP cyclohydrolase (PRAMPC), EC 3.5.4.19
   H2O + 1-(5-Phosphoribosyl)-AMP → 1-(5-Phosphoribosyl)-5-[(5-phosphoribosylamino)methylideneamino]imidazole-4-carboxamide  (cytoplasm)
   Genes: Klebsiella_michiganensis_FDAARGOS_66__.RAST.CDS.5868 and Klebsiella_michiganensis_FDAARGOS_66__.RAST.CDS.5868

4. 1-(5-phosphoribosyl)-5-[(5-phosphoribosylamino)methylideneamino)imidazole-4-carboxamide isomerase (PRMICI), EC 5.3.1.16
   1-(5-Phosphoribosyl)-5-[(5-phosphoribosylamino)methylideneamino]imidazole-4-carboxamide ⇌ 5-[(5-phospho-1-deoxyribulos-1-ylamino)methylideneamino]-1-(5-phosphoribosyl)imidazole-4-carboxamide  (cytoplasm)
   Genes: Klebsiella_michiganensis_FDAARGOS_66__.RAST.CDS.5866

5. Imidazole-glycerol-3-phosphate synthase (IG3PS), EC 2.4.2.-
   L-glutamine + 5-[(5-phospho-1-deoxyribulos-1-ylamino)methylideneamino]-1-(5-phosphoribosyl)imidazole-4-carboxamide → 5-Amino-1-(5-Phospho-D-ribosyl)imidazole-4-carboxamide + D-erythro-1-(Imidazol-4-yl)glycerol 3-phosphate + L-glutamate + H+  (cytoplasm)
   Genes: Klebsiella_michiganensis_FDAARGOS_66__.RAST.CDS.5867 and Klebsiella_michiganensis_FDAARGOS_66__.RAST.CDS.5865

6. imidazoleglycerol-phosphate dehydratase (IGPDH), EC 4.2.1.19
   D-erythro-1-(Imidazol-4-yl)glycerol 3-phosphate → H2O + 3-(Imidazol-4-yl)-2-oxopropyl phosphate  (cytoplasm)
   Genes: Klebsiella_michiganensis_FDAARGOS_66__.RAST.CDS.5864

7. Histidinol-phosphate aminotransferase (EC 2.6.1.9) (HSTPTr)
   2-Oxoglutarate + L-Histidinol phosphate ⇌ L-glutamate + 3-(Imidazol-4-yl)-2-oxopropyl phosphate  (cytoplasm)
   Genes: unknown gene and Klebsiella_michiganensis_FDAARGOS_66__.RAST.CDS.5863

8. Nforglu[c] amidohydrolase (NFORGLUAH), EC 3.5.1.68
   H2O + N-Formyl-L-glutamate ⇌ Formate + L-glutamate  (cytoplasm)
   Genes: Klebsiella_michiganensis_FDAARGOS_66__.RAST.CDS.3075

9. histidinol-phosphatase (HISTP), EC 3.1.3.15
   H2O + L-Histidinol phosphate → L-Histidinol + phosphate  (cytoplasm)
   Genes: Klebsiella_michiganensis_FDAARGOS_66__.RAST.CDS.5864

10. L-histidinol:NAD+ oxidoreductase (HISTDOX)
   L-Histidinol + NAD+ ⇌ H+ + L-Histidinal + NADH  (cytoplasm)
   Genes: Klebsiella_michiganensis_FDAARGOS_66__.RAST.CDS.5862

11. L-histidinal:NAD+ oxidoreductase (HISTLOX)
   H2O + L-Histidinal + NAD+ → 2 H+ + L-histidine + NADH  (cytoplasm)
   Genes: Klebsiella_michiganensis_FDAARGOS_66__.RAST.CDS.5862

12. Histidase (HISD), EC 4.3.1.3
   L-histidine → Ammonium + Urocanate  (cytoplasm)
   Genes: Klebsiella_michiganensis_FDAARGOS_66__.RAST.CDS.3067 or Klebsiella_michiganensis_FDAARGOS_66__.RAST.CDS.3774

13. Urocanase (URCN), EC 4.2.1.49
   H2O + Urocanate → 4-Imidazolone-5-propanoate  (cytoplasm)
   Genes: Klebsiella_michiganensis_FDAARGOS_66__.RAST.CDS.3773 or Klebsiella_michiganensis_FDAARGOS_66__.RAST.CDS.3072

14. Imidazolonepropionase (IZPN), EC 3.5.2.7
   4-Imidazolone-5-propanoate + H2O → N-Formimidoyl-L-glutamate + H+  (cytoplasm)
   Genes: Klebsiella_michiganensis_FDAARGOS_66__.RAST.CDS.3771 or Klebsiella_michiganensis_FDAARGOS_66__.RAST.CDS.3074

15. N-Formimino-L-glutamate iminohydrolase (NFLGLNH), EC 3.5.3.8
   N-Formimidoyl-L-glutamate + H2O + H+ ⇌ N-Formyl-L-glutamate + Ammonium  (cytoplasm)
   Genes: Klebsiella_michiganensis_FDAARGOS_66__.RAST.CDS.3064

16. Imidazole Acetaldeyde Dehydrogenase (IMACTD), EC 1.2.1.3
   H2O + imidazole-4-acetaldehyde + NAD+ → 2 H+ + imidazol-4-ylacetate + NADH  (cytoplasm)
   Genes: Klebsiella_michiganensis_FDAARGOS_66__.RAST.CDS.257 or Klebsiella_michiganensis_FDAARGOS_66__.RAST.CDS.615 or Klebsiella_michiganensis_FDAARGOS_66__.RAST.CDS.444